Organism: Agrobacterium fabrum C58, genome GCF_000092025.1 (Alphaproteobacteria); 13 of 16 orthologous groups of one pathway present.

- GltA, Citrate synthase (COG0372; EC 2.3.3.16): ATU_RS06870 (WP_006312523.1, 429 aa), ATU_RS22785 (WP_236762346.1, 292 aa), ATU_RS25365 (WP_010974562.1, 366 aa), ATU_RS25370 (WP_236762366.1, 425 aa)
- AcnA, Aconitase A (COG1048; EC 4.2.1.3): ATU_RS13075 (WP_006310860.1, 897 aa)
- AcnB, Aconitase B (COG1049; EC 4.2.1.3): ATU_RS22215 (WP_010974111.1, 929 aa)
- Icd, Isocitrate dehydrogenase (COG0538; EC 1.1.1.42): ATU_RS09145 (WP_010971927.1, 404 aa)
- LeuB, Isocitrate dehydrogenase (COG0473; EC 1.1.1.42): ATU_RS13590 (WP_010972566.1, 370 aa), ATU_RS15745 (WP_010973009.1, 347 aa)
- SucA, 2-oxoglutarate dehydrogenase complex, dehydrogenase (E1) component (COG0567; EC 1.2.4.2): ATU_RS12830 (WP_010972453.1, 998 aa)
- SucD, Succinyl-CoA synthetase, alpha subunit (COG0074; EC 6.2.1.5): ATU_RS12835 (WP_006310787.1, 300 aa)
- SucC, Succinyl-CoA synthetase, beta subunit (COG0045; EC 6.2.1.5): ATU_RS12840 (WP_010972454.1, 397 aa)
- SdhA, Succinate dehydrogenase, flavoprotein subunit (COG1053; EC 1.3.5.1): ATU_RS12865 (WP_010972459.1, 613 aa)
- SdhB/FrdB, Succinate dehydrogenase, Fe-S protein subunit (COG0479; EC 1.3.5.1): ATU_RS12860 (WP_010972458.1, 259 aa)
- FumC, Fumarase hydratase, class II (COG0114; EC 4.2.1.2): ATU_RS07935 (WP_010971743.1, 463 aa)
- Mdh, Malate dehydrogenase (COG0039; EC 1.1.1.37): ATU_RS12845 (WP_010972455.1, 320 aa)
- AllD, Malate dehydrogenase (COG2055; EC 1.1.1.37): ATU_RS00785 (WP_010970694.1, 329 aa), ATU_RS14810 (WP_035257444.1, 358 aa), ATU_RS21930 (WP_010974066.1, 345 aa)
Not found in this genome: IcdM (COG2838), TtdA (COG1951), FumA (COG1838)

Pathway or system: TCA cycle.
